A KEGG organism pathway
Organism: Myxococcus stipitatus (Prokaryotes > Bacteria > Myxococcota > Myxococcus)
The steps and any description are KEGG's general ones. This genome's genes are matched to them by orthology.
Only part of this genome's gene assignments is listed here.

[Genes]
  MYSTI_06230: DNA ligase [K01972; EC 6.5.1.2]
  MYSTI_05698: DNA primase [K02316; EC 2.7.7.101]
  MYSTI_01753: DNA polymerase, archaea type [K02319; EC 2.7.7.7]
  MYSTI_03580: DNA polymerase I [K02335; EC 2.7.7.7]
  MYSTI_06448: DNA polymerase III subunit alpha [K02337; EC 2.7.7.7]
  MYSTI_00240: DNA polymerase III subunit beta [K02338; EC 2.7.7.7]
  MYSTI_03223: DNA polymerase III subunit delta [K02340; EC 2.7.7.7]
  MYSTI_03222: DNA polymerase III subunit delta' [K02341; EC 2.7.7.7]
  MYSTI_02222: DNA polymerase III subunits gamma and tau [K02343; EC 2.7.7.7]
  MYSTI_01113: single-strand binding protein [K03111]

Name of this pathway: DNA replication - Myxococcus stipitatus
KEGG pathway msd03030
Class: Genetic Information Processing > Replication and repair
